Lipid metabolism > lipid degradation > fatty acid degradation > core beta-oxidation > 3-ketoacyl-CoA thiolase (KAT)
Pisum sativum, MapMan bin assignment (PLAZA 5.0)

Identifier: 5.7.3.2.3
Parent bin: Lipid metabolism > lipid degradation > fatty acid degradation > core beta-oxidation

Genes assigned to this bin (2):
- Psat6g047680
- Psat7g235200
